Pathway: Tyrosine metabolism - Yoonia phaeophyticola
KEGG pathway yphy00350
Organism: Yoonia phaeophyticola (Prokaryotes > Bacteria > Alphaproteobacteria > Yoonia)
The steps and any description are KEGG's general ones. This genome's genes are matched to them by orthology.
Class: Metabolism > Amino acid metabolism

[Tyrosine degradation, tyrosine => homogentisate (module M00044, partly present)]
(1) L-Tyrosine <=> 3-(4-Hydroxyphenyl)pyruvate. L-Tyrosine + 2-Oxoglutarate <=> 3-(4-Hydroxyphenyl)pyruvate + L-Glutamate (R00734, EC 2.6.1.1, 2.6.1.9). Catalysed by aspartate aminotransferase: AABB29_09135; aspartate aminotransferase: AABB29_05140; histidinol-phosphate aminotransferase: hisC (AABB29_09660), AABB29_16655.
(2) 3-(4-Hydroxyphenyl)pyruvate => Homogentisate. 3-(4-Hydroxyphenyl)pyruvate + Oxygen <=> Homogentisate + CO2 (R02521, EC 1.13.11.27). Catalysed by 4-hydroxyphenylpyruvate dioxygenase: hppD (AABB29_10780).
(3) Homogentisate => 4-Maleylacetoacetate. Homogentisate + Oxygen <=> 4-Maleylacetoacetate (R02519, EC 1.13.11.5). Catalysed by homogentisate 1,2-dioxygenase: hmgA (AABB29_06930).
(4) 4-Maleylacetoacetate => 4-Fumarylacetoacetate. Reaction R03181. No gene is listed for this step.
(5) 4-Fumarylacetoacetate => Acetoacetate + Fumarate. Acetoacetate + Fumarate <=> 4-Fumarylacetoacetate + H2O (R01364, EC 3.7.1.2). Catalysed by fumarylacetoacetate (FAA) hydrolase: AABB29_06935.

[Further reactions]
* 3-Fumarylpyruvate => Pyruvate + Fumarate. 3-Fumarylpyruvate + H2O <=> Fumarate + Pyruvate (R01085, EC 3.7.1.20). Catalysed by fumarylpyruvate hydrolase: AABB29_09580.
* 2,4-Dihydroxyhept-2-enedioate => Succinate semialdehyde. Succinate semialdehyde + Pyruvate <=> 2,4-Dihydroxyhept-2-enedioate (R01647, EC 4.1.2.52). Catalysed by 4-hydroxy-2-oxoheptanedioate aldolase: AABB29_09515.
* Succinate semialdehyde => Succinate. Succinate semialdehyde + NAD+ + H2O <=> Succinate + NADH + H+ (R00713, EC 1.2.1.16). Catalysed by succinate-semialdehyde dehydrogenase / glutarate-semialdehyde dehydrogenase: AABB29_17105.
* Succinate semialdehyde => Succinate. Succinate semialdehyde + NADP+ + H2O <=> Succinate + NADPH + H+ (R00714, EC 1.2.1.16, 1.2.1.79). Catalysed by succinate-semialdehyde dehydrogenase / glutarate-semialdehyde dehydrogenase: AABB29_17105.
* 3,4-Dihydroxyphenylethyleneglycol <=> 3,4-Dihydroxymandelaldehyde. 3,4-Dihydroxyphenylethyleneglycol + NAD+ <=> 3,4-Dihydroxymandelaldehyde + NADH + H+ (R04880, EC 1.1.1.1). Catalysed by S-(hydroxymethyl)glutathione dehydrogenase / alcohol dehydrogenase: AABB29_05560.
